Flagellar assembly - Streptococcus toyakuensis
KEGG pathway stoy02040
Organism: Streptococcus toyakuensis (Prokaryotes > Bacteria > Bacilli > Streptococcus)
Derived from the reference map by orthology, which does not show that the pathway is active here.
Class: Cellular Processes > Cell motility

[Genes]
  ABC-SBP_4 (STYK_18570): L-cystine transport system substrate-binding protein [K02424]
  sigA (STYK_08960): RNA polymerase primary sigma factor [K03086]
